Citric acid cycle in Lactobacillus taiwanensis DSM 21401
Subsystem of AGORA2 Lactobacillus taiwanensis DSM 21401, a genome-scale metabolic model of Lactobacillus taiwanensis DSM 21401, version 2.01. It holds 7 reactions and 5 genes.
Reactions are grouped by the subsystem they have in other AGORA2 strains.

1. phosphoenolpyruvate carboxykinase (PPCK), EC 4.1.1.49
   ATP + Oxaloacetate → ADP + CO2 + Phosphoenolpyruvate  (cytoplasm)
   Genes: FD18_RS01030

2. fumarate reductase (FRD2), EC 1.3.99.1
   Fumarate + Menaquinol 8 → Menaquinone 8 + Succinate  (cytoplasm)
   Genes: unknown genes and (FD18_RS02875 or FD18_RS02825 or FD18_RS06445)

3. succinate dehydrogenase (SUCD1), EC 1.3.5.2
   FAD + Succinate ⇌ FADH2 + Fumarate  (cytoplasm)
   Genes: FD18_RS06445 or FD18_RS02825 or FD18_RS02875

4. fumarate reductase (FRD3), EC 1.3.99.1
   2-Demethylmenaquinol 8 + Fumarate → 2-Demethylmenaquinone 8 + Succinate  (cytoplasm)
   Genes: unknown genes and (FD18_RS06445 or FD18_RS02825 or FD18_RS02875) and unknown gene

5. succinate dehydrogenase (irreversible) (SUCDi), EC 1.3.5.2
   Ubiquinone-8 + Succinate → Fumarate + Ubiquinol-8  (cytoplasm)
   Genes: unknown genes and (FD18_RS06445 or FD18_RS02875 or FD18_RS02825)

6. fumarate reductase (FRD7), EC 1.3.99.1
   Fumarate + Ubiquinol-8 → Ubiquinone-8 + Succinate  (cytoplasm)

7. Fumarase (FUM), EC 4.2.1.2
   Fumarate + H2O ⇌ L-malate  (cytoplasm)
   Genes: FD18_RS02820